Target: Igkv19-93
Organism: Mus musculus (translated from human by orthology)
Evidence: text mining, prediction, high-throughput screens or automatic expansion of pathway diagrams; not curated as such by hand
Identifier: A0A0G2JFZ3

Text-mined or predicted regulation:
1. Transcription factors without a cited paper, each regulates transcription of Igkv19-93: Ctcf, Egr1, Foxa1 [PAZAR, DoRothEA confidence D]